Target: A6I2X5
Organism: Rattus norvegicus (translated from human by orthology)
Identifier: A6I2X5

Regulation collected from pathway and interaction resources:
Signalling regulators without a cited paper, each inhibits A6I2X5: Mios, Mlxipl [KEGG]
Binding partners, no direction known: Chmp2a [BioGRID, SPIKE; PMID 33905671, 17145710, 17353931]; Nprl3 [BioGRID, HINT, IntAct; PMID 19521502, 28199315, 29590090, 33961781, 35338845, 37453417]